Organism: Microcella alkalica. Proteins placed by automatic annotation (unreviewed entries).

Sub-pathway: 4-amino-2-methyl-5-diphosphomethylpyrimidine from 5-amino-1-(5-phospho-D-ribosyl)imidazole
Step 2 of 3: hydroxymethylpyrimidine kinase (EC 2.7.1.49); phosphooxymethylpyrimidine kinase (EC 2.7.4.7). Genes: FHX53_000060 (A0A839E564)
  4-amino-5-hydroxymethyl-2-methylpyrimidine + ATP = 4-amino-2-methyl-5-(phosphooxymethyl)pyrimidine + ADP + H(+) [RHEA:23096]
  4-amino-2-methyl-5-(phosphooxymethyl)pyrimidine + ATP = 4-amino-2-methyl-5-(diphosphooxymethyl)pyrimidine + ADP [RHEA:19893]

Sub-pathway: 4-methyl-5-(2-phosphoethyl)-thiazole from 5-(2-hydroxyethyl)-4-methylthiazole
Step 1 of 1: hydroxyethylthiazole kinase (EC 2.7.1.50). Genes: thiM (FHX53_000062, A0A839E9R1)
  5-(2-hydroxyethyl)-4-methylthiazole + ATP = 4-methyl-5-(2-phosphooxyethyl)-thiazole + ADP + H(+) [RHEA:24212]

Sub-pathway: thiamine phosphate from 4-amino-2-methyl-5-diphosphomethylpyrimidine and 4-methyl-5-(2-phosphoethyl)-thiazole
Step 1 of 1: thiamine phosphate synthase (EC 2.5.1.3). Genes: thiE (FHX53_000061, A0A839E4M5)
  4-methyl-5-(2-phosphooxyethyl)-thiazole + 4-amino-2-methyl-5-(diphosphooxymethyl)pyrimidine + H(+) = thiamine phosphate + diphosphate [RHEA:22328]
  2-(2-carboxy-4-methylthiazol-5-yl)ethyl phosphate + 4-amino-2-methyl-5-(diphosphooxymethyl)pyrimidine + 2 H(+) = thiamine phosphate + CO2 + diphosphate [RHEA:47848]
  2-[(2R,5Z)-2-carboxy-4-methylthiazol-5(2H)-ylidene]ethyl phosphate + 4-amino-2-methyl-5-(diphosphooxymethyl)pyrimidine + 2 H(+) = thiamine phosphate + CO2 + diphosphate [RHEA:47844]
Step 1 of 1: thiamine phosphate synthase (EC 2.5.1.3). Genes: thiE (FHX53_001027, A0A839EAH6)
  2-[(2R,5Z)-2-carboxy-4-methylthiazol-5(2H)-ylidene]ethyl phosphate + 4-amino-2-methyl-5-(diphosphooxymethyl)pyrimidine + 2 H(+) = thiamine phosphate + CO2 + diphosphate [RHEA:47844]
  2-(2-carboxy-4-methylthiazol-5-yl)ethyl phosphate + 4-amino-2-methyl-5-(diphosphooxymethyl)pyrimidine + 2 H(+) = thiamine phosphate + CO2 + diphosphate [RHEA:47848]
  4-methyl-5-(2-phosphooxyethyl)-thiazole + 4-amino-2-methyl-5-(diphosphooxymethyl)pyrimidine + H(+) = thiamine phosphate + diphosphate [RHEA:22328]

Sub-pathway: thiamine diphosphate from thiamine phosphate
Step 1 of 1: thiamine-phosphate kinase (EC 2.7.4.16). Genes: thiL (FHX53_000142, A0A839EA03)
  thiamine phosphate + ATP = thiamine diphosphate + ADP [RHEA:15913]

Not placed at a step:
Member: glycine oxidase (EC 1.4.3.19). Genes: FHX53_001026 (A0A839E4Y9)
  glycine + O2 + H2O = glyoxylate + H2O2 + NH4(+) [RHEA:11532]
Member: phosphomethylpyrimidine synthase (EC 4.1.99.17). Genes: thiC (FHX53_000063, A0A839E1D0)
  5-amino-1-(5-phospho-beta-D-ribosyl)imidazole + S-adenosyl-L-methionine = 4-amino-2-methyl-5-(phosphooxymethyl)pyrimidine + CO + 5'-deoxyadenosine + formate + L-methionine + 3 H(+) [RHEA:24840]
Member: thiazole synthase (EC 2.8.1.10). Genes: FHX53_001024 (A0A839E434)
  [ThiS sulfur-carrier protein]-C-terminal-Gly-aminoethanethioate + 2-iminoacetate + 1-deoxy-D-xylulose 5-phosphate = [ThiS sulfur-carrier protein]-C-terminal Gly-Gly + 2-[(2R,5Z)-2-carboxy-4-methylthiazol-5(2H)-ylidene]ethyl phosphate + 2 H2O + H(+) [RHEA:26297]

Pathway: thiamine diphosphate biosynthesis (cofactor biosynthesis) in Microcella alkalica.
